A KEGG organism pathway
Organism: Ornithorhynchus anatinus (platypus) (Eukaryotes > Animals > Mammals > Monotremata)
The steps and any description are KEGG's general ones. This genome's genes are matched to them by orthology.

Interactions and regulation (reference wiring, genes placed by orthology)
  Key: -> activation, -| inhibition, => induced expression, =| repressed expression, --- binding, -+- dissociation, ..> indirect effect, -/- lost interaction, ... state change.
  CLDN4 group (CLDN4, CLDN1, CLDN3, CLDN5, FIS1, CLDN14, CLDN19, CLDN18, CLDN11, CLDN20, CLDN10, CLDN16, 100080140 [CLDN]) --- CLDN4 group
  OCLN --- OCLN
  NECTIN3 --- NECTIN1
  CD86 -> CD28; CTLA4
  ICOSLG -> 100092162 [ICOS]; CD28; CTLA4
  100078585 [MHC1] group (100078585 [MHC1], 100075931 [MHC1], 100078249 [MHC1], 100080932 [MHC1], 100085024 [MHC1], 100086501 [MHC1], 100086751 [MHC1], 100091425 [MHC1], 100093248 [MHC1], 100076050 [MHC1]) -> 100680829 [CD8B]; 100078139 [TRBV]/100681399 [TRBV]
  JAM3 --- JAM3
  100086562 [ESAM] --- 100086562 [ESAM]
  JAM3 --- ITGAM
  CDH2 -> CDH2
  NCAM2/NCAM1 --- NCAM2/NCAM1
  CADM1 --- CADM1
  NEGR1 --- NEGR1
  NFASC --- 100093493 [CNTN1]
  CNTN2 --- the complex of CNTNAP2 + CNTN2
  NECTIN1 -> NECTIN1
  CDH1 -> CDH1
  ORAN-DRA/100088072 [MHC2] -> 100078139 [TRBV]/100681399 [TRBV]
  100089672 [NECTIN2] -> 100074738 [CD226]
  PECAM1 --- PECAM1
  the complex of ITGB1 + ITGA4 -> VCAM1
  VCAM1 --- ITGA4
  the complex of ITGA9 + ITGB1 -> VCAM1
  LRRC4C -> NTNG1
  MPZL1 --- MPZL1
  MAG --- MAG
  CDH1 --- CDH1
  CDH2 --- CDH2
  ALCAM --- CD6
  JAM3 --- ITGAM
  NRXN3/100681664 [NRXN] -> NLGN4X
  100089672 [NECTIN2] --- NECTIN3
  PECAM1 -> PECAM1
  NCAM2/NCAM1 -> NCAM2/NCAM1
  PTPRM --- PTPRM
  NFASC --- 100093493 [CNTN1]
  CDH3 --- CDH3
  PTPRC --- CD22
  CNTN2 --- CNTN2
  CNTN2 --- the complex of CNTNAP2 + CNTN2
  CDH4 -> CDH4
  CDH15 --- CDH15

Genes
  100074433: programmed cell death 1 ligand 1-like [K06745]
  CD28 (100082570): T-cell-specific surface glycoprotein CD28-like [K06470]
  CD86 (100086970): T-lymphocyte activation antigen CD86-like [K05413]
  CTLA4 (100084430): cytotoxic T-lymphocyte protein 4-like [K06538]
  ICOSLG (100081593): ICOS ligand-like [K06710]
  100092162: uncharacterized LOC100092162 [K06713]
  ORAN-DRA (100079322): MHC class II DR alpha [K06752]
  100088072: h-2 class II histocompatibility antigen [K06752]
  100078139: T-cell receptor beta chain T17T-22-like [K10785]
  100681399: T-cell receptor beta chain T17T-22-like [K10785]
  100078585: MHC class I-2 antigen [K06751]
  100075931: RLA class I histocompatibility antigen [K06751]
  100078249: HLA class I histocompatibility antigen [K06751]
  100080932: RLA class I histocompatibility antigen [K06751]
  100085024: RT1 class I histocompatibility antigen [K06751]
  100086501: zinc-alpha-2-glycoprotein-like [K06751]
  100086751: RT1 class I histocompatibility antigen [K06751]
  100091425: h-2 class I histocompatibility antigen [K06751]
  100093248: RLA class I histocompatibility antigen [K06751]
  100076050: DLA class I histocompatibility antigen [K06751]
  100680829: uncharacterized LOC100680829 [K06459]
  100074521: uncharacterized LOC100074521 [K06708]
  CD276 (100076141): CD276 antigen-like [K06746]
  VTCN1 (100084572): V-set domain-containing T-cell activation inhibitor 1-like [K06747]
  CD40LG (100083615): CD40 ligand-like [K03161]
  ALCAM (100089348): CD166 antigen-like [K06547]
  CD6 (100089252): T-cell differentiation antigen CD6-like [K06456]
  100074738: CD226 antigen-like [K06567]
  100089672: poliovirus receptor-related protein 2-like [K06531]
  CD22 (100680646): B-cell receptor CD22-like [K06467]
  PTPRC (100074271): protein tyrosine phosphatase, receptor type, C [K06478; EC 3.1.3.48]
  NECTIN3 (100078973): poliovirus receptor-related protein 3-like [K06592]
  CLDN4 (100088704): claudin-4-like [K06087]
  CLDN1 (100080320): claudin-1-like [K06087]
  CLDN3 (100086136): claudin-3-like [K06087]
  CLDN5 (100087425): claudin-5-like [K06087]
  FIS1 (100076199): claudin-15-like [K06087]
  CLDN14 (100081677): claudin-14-like [K06087]
  CLDN19 (100084506): claudin-19-like [K06087]
  100080140: claudin-23-like [K06087]
  CLDN18 (100087146): claudin-18-like [K06087]
  CLDN11 (100092466): claudin-11-like [K06087]
  CLDN20 (100680653): claudin-20-like [K06087]
  CLDN10 (100081714): claudin-10A-like [K06087]
  CLDN16 (100081703): claudin-16-like [K06087]
  OCLN (100077299): occludin [K06088]
  JAM3 (100078456): junctional adhesion molecule C-like [K06785]
  100086562: endothelial cell-selective adhesion molecule-like [K06787]
  PECAM1 (100079949): platelet/endothelial cell adhesion molecule 1 [K06471]
  ITGAM (100085462): integrin, alpha M (complement component 3 receptor 3 subunit) [K06461]
  SELP (100083867): uncharacterized LOC100083867 [K06496]
  ITGA4 (100085588): integrin, alpha 4 (antigen CD49D, alpha 4 subunit of VLA-4 receptor) [K06483]
  ITGB1 (100073959): integrin beta-1-like [K05719]
  ITGA9 (100086578): integrin, alpha 9 [K06585]
  VCAM1 (100091415): vascular cell adhesion protein 1-like [K06527]
  GLG1 (100074656): Golgi apparatus protein 1-like [K06816]
  NECTIN1 (100074768): poliovirus receptor-related 1 (herpesvirus entry mediator C) [K06081]
  CDH2 (100085123): cadherin 2, type 1, N-cadherin (neuronal) [K06736]
  NCAM2 (100081069): neural cell adhesion molecule 2 [K06491]
  NCAM1 (100085373): neural cell adhesion molecule 1 [K06491]
  CADM1 (100078777): uncharacterized LOC100078777 [K06781]
  NEGR1 (100077955): neuronal growth regulator 1-like [K06775]
  NTNG1 (100075739): netrin G2 [K07522]
  LRRC4C (100073707): leucine rich repeat containing 4C [K07523]
  PTPRF (100078392): receptor-type tyrosine-protein phosphatase F-like [K05695; EC 3.1.3.48]
  SDC1 (100087402): syndecan-1-like [K06257]
  SDC2 (100073947): syndecan-2-like [K16336]
  SDC4 (100084859): syndecan-4-like [K16338]
  ITGAV (100085661): integrin alpha-V-like [K06487]
  100083540: integrin beta-8-like [K06591]
  ITGA8 (100077343): integrin, alpha 8 [K06584]
  NRXN3 (100073756): neurexin-3-alpha-like [K07377]
  100681664: neurexin-3-beta-like [K07377]
  NLGN4X (100082183): neuroligin 4, X-linked [K07378]
  100093493: contactin-1-like [K06759]
  PTPRM (100075776): receptor-type tyrosine-protein phosphatase mu-like [K05693; EC 3.1.3.48]
  CNTN2 (100076037): contactin-2-like [K06760]
  NFASC (100075960): neurofascin [K06757]
  CNTNAP2 (100073864): contactin associated protein-like 2 [K07380]
  MPZL1 (100083130): myelin protein zero-like protein 1-like [K06770]
  MAG (100093252): myelin-associated glycoprotein-like [K06771]
  CDH1 (100079609): cadherin-1-like [K05689]
  VCAN (100080845): versican [K06793]
  ITGA6 (100084141): integrin, alpha 6 [K06485]
  CDH3 (100079653): cadherin 15, type 1, M-cadherin (myotubule) [K06796]
  CDH4 (100074038): cadherin 4, type 1, R-cadherin (retinal) [K06797]
  CDH15 (100080732): cadherin-15-like [K06809]
  NEO1 (100076606): neogenin 1 [K06766]

The pathway described above: Cell adhesion molecules - Ornithorhynchus anatinus (platypus)
KEGG pathway oaa04514
Class: Environmental Information Processing > Signaling molecules and interaction
